L-lysine degradation via saccharopine pathway in Photobacterium indicum

Class: Amino-acid degradation. Proteins placed by automatic annotation (unreviewed entries).

Sub-pathway: glutaryl-CoA from L-lysine
Step 6 of 6: dihydrolipoyllysine-residue succinyltransferase (EC 2.3.1.61). Genes: C9J47_08745 (A0A2T3LB85)
  N(6)-[(R)-dihydrolipoyl]-L-lysyl-[protein] + succinyl-CoA = N(6)-[(R)-S(8)-succinyldihydrolipoyl]-L-lysyl-[protein] + CoA [RHEA:15213]
